Naphthalene degradation - Vitreoscilla stercoraria
KEGG pathway vst00626
Organism: Vitreoscilla stercoraria (Prokaryotes > Bacteria > Betaproteobacteria > Vitreoscilla)
Genes are placed on KEGG's reference pathway by orthology. The organism may not use every step.
Class: Metabolism > Xenobiotics biodegradation and metabolism

Reactions:
* 1-Hydroxymethylnaphthalene => 1-Naphthaldehyde. 1-Hydroxymethylnaphthalene + NAD+ <=> 1-Naphthaldehyde + NADH + H+ (R06917, EC 1.1.1.1). Catalysed by S-(hydroxymethyl)glutathione dehydrogenase / alcohol dehydrogenase: LVJ81_04570.
* (2-Naphthyl)methanol => 2-Naphthaldehyde. (2-Naphthyl)methanol + NAD+ <=> 2-Naphthaldehyde + NADH + H+ (R06927, EC 1.1.1.1). Catalysed by S-(hydroxymethyl)glutathione dehydrogenase / alcohol dehydrogenase: LVJ81_04570.
